# Pentose phosphate pathway - Methylovulum psychrotolerans
KEGG pathway mpsy00030
Organism: Methylovulum psychrotolerans (Prokaryotes > Bacteria > other Gammaproteobacteria > Methylovulum)
Genes are placed on KEGG's reference pathway by orthology. The organism may not use every step.
Class: Metabolism > Carbohydrate metabolism

## Pentose phosphate pathway, oxidative phase, glucose-6P => ribulose-5P (module M00006, complete in this genome)
(1) beta-D-Glucose 6-phosphate => D-Glucono-1,5-lactone 6-phosphate. beta-D-Glucose 6-phosphate + NADP+ <=> D-Glucono-1,5-lactone 6-phosphate + NADPH + H+ (R02736, EC 1.1.1.363, 1.1.1.49). Catalysed by glucose-6-phosphate 1-dehydrogenase: CEK71_00175, zwf (CEK71_12285). Alternatively: beta-D-Glucose 6-phosphate + NAD+ <=> D-Glucono-1,5-lactone 6-phosphate + NADH + H+ (R10907, EC 1.1.1.363). Catalysed by glucose-6-phosphate 1-dehydrogenase: CEK71_00175, zwf.
(2) D-Glucono-1,5-lactone 6-phosphate => 6-Phospho-D-gluconate. D-Glucono-1,5-lactone 6-phosphate + H2O <=> 6-Phospho-D-gluconate (R02035, EC 3.1.1.31). Catalysed by 6-phosphogluconolactonase: pgl (CEK71_00170).
(3) 6-Phospho-D-gluconate => D-Ribulose 5-phosphate. 6-Phospho-D-gluconate + NADP+ <=> D-Ribulose 5-phosphate + CO2 + NADPH + H+ (R01528, EC 1.1.1.44). Catalysed by 6-phosphogluconate dehydrogenase: CEK71_00180. Alternatively: 6-Phospho-D-gluconate + NAD+ <=> D-Ribulose 5-phosphate + CO2 + NADH + H+ (R10221, EC 1.1.1.343). Catalysed by 6-phosphogluconate dehydrogenase: CEK71_00180.

## Pentose phosphate pathway, non-oxidative phase, fructose-6P => ribose-5P (module M00007, complete in this genome)
(1) D-Fructose 6-phosphate + D-Glyceraldehyde 3-phosphate <=> D-Erythrose 4-phosphate + D-Xylulose 5-phosphate (R01067, EC 2.2.1.1). Catalysed by transketolase: tkt (CEK71_00425).
(2) D-Erythrose 4-phosphate + D-Fructose 6-phosphate <=> Sedoheptulose 7-phosphate + D-Glyceraldehyde 3-phosphate. Sedoheptulose 7-phosphate + D-Glyceraldehyde 3-phosphate <=> D-Erythrose 4-phosphate + D-Fructose 6-phosphate (R08575, EC 2.2.1.2). Catalysed by transaldolase: tal (CEK71_00410).
(3) Sedoheptulose 7-phosphate + D-Glyceraldehyde 3-phosphate <=> D-Ribose 5-phosphate + D-Xylulose 5-phosphate (R01641, EC 2.2.1.1). Catalysed by transketolase: tkt.
(4) D-Xylulose 5-phosphate <=> D-Ribulose 5-phosphate. D-Ribulose 5-phosphate <=> D-Xylulose 5-phosphate (R01529, EC 5.1.3.1). Catalysed by ribulose-phosphate 3-epimerase: CEK71_00770.
(5) D-Ribulose 5-phosphate <=> D-Ribose 5-phosphate. Reaction R01056. No gene is listed for this step.

## Entner-Doudoroff pathway, glucose-6P => glyceraldehyde-3P + pyruvate (module M00008, complete in this genome)
(1) beta-D-Glucose 6-phosphate => D-Glucono-1,5-lactone 6-phosphate. Reaction R02736 (CEK71_00175, zwf), as in step 1 of module M00006.
(2) D-Glucono-1,5-lactone 6-phosphate => 6-Phospho-D-gluconate. Reaction R02035 (pgl), as in step 2 of module M00006.
(3) 6-Phospho-D-gluconate => 2-Dehydro-3-deoxy-6-phospho-D-gluconate. 6-Phospho-D-gluconate <=> 2-Dehydro-3-deoxy-6-phospho-D-gluconate + H2O (R02036, EC 4.2.1.12). Catalysed by phosphogluconate dehydratase: CEK71_12290.
(4) 2-Dehydro-3-deoxy-6-phospho-D-gluconate <=> D-Glyceraldehyde 3-phosphate + Pyruvate (R05605, EC 4.1.2.14). Catalysed by 2-dehydro-3-deoxyphosphogluconate aldolase / (4S)-4-hydroxy-2-oxoglutarate aldolase: CEK71_12300.

## Pentose phosphate pathway, archaea, fructose-6P => ribose-5P (module M00580, complete in this genome)
(1) D-Fructose 6-phosphate <=> D-arabino-Hex-3-ulose 6-phosphate. D-arabino-Hex-3-ulose 6-phosphate <=> D-Fructose 6-phosphate (R05339, EC 5.3.1.27). Catalysed by 6-phospho-3-hexuloisomerase: hxlB (CEK71_00430); 3-hexulose-6-phosphate synthase / 6-phospho-3-hexuloisomerase: CEK71_18985.
(2) D-arabino-Hex-3-ulose 6-phosphate <=> D-Ribulose 5-phosphate. D-Ribulose 5-phosphate + Formaldehyde <=> D-arabino-Hex-3-ulose 6-phosphate (R05338, EC 4.1.2.43). Catalysed by 3-hexulose-6-phosphate synthase: hxlA (CEK71_00435); 3-hexulose-6-phosphate synthase / 6-phospho-3-hexuloisomerase: CEK71_18985.
(3) D-Ribulose 5-phosphate <=> D-Ribose 5-phosphate. Reaction R01056. No gene is listed for this step.

## Pentose phosphate pathway (Pentose phosphate cycle) (module M00004, partly present)
(1) beta-D-Glucose 6-phosphate => D-Glucono-1,5-lactone 6-phosphate. Reaction R02736 (CEK71_00175, zwf), as in step 1 of module M00006. Alternatively: Reaction R10907 (CEK71_00175, zwf), as in step 1 of module M00006.
(2) D-Glucono-1,5-lactone 6-phosphate => 6-Phospho-D-gluconate. Reaction R02035 (pgl), as in step 2 of module M00006.
(3) 6-Phospho-D-gluconate => D-Ribulose 5-phosphate. Reaction R01528 (CEK71_00180), as in step 3 of module M00006. Alternatively: Reaction R10221 (CEK71_00180), as in step 3 of module M00006.
(4) D-Ribulose 5-phosphate <=> D-Xylulose 5-phosphate. Reaction R01529 (CEK71_00770), as in step 4 of module M00007.
(5) From the product of step 3: D-Ribulose 5-phosphate <=> D-Ribose 5-phosphate. Reaction R01056. No gene is listed for this step.
(6) D-Ribose 5-phosphate + D-Xylulose 5-phosphate <=> Sedoheptulose 7-phosphate + D-Glyceraldehyde 3-phosphate. Reaction R01641 (tkt), as in step 3 of module M00007.
(7) Sedoheptulose 7-phosphate + D-Glyceraldehyde 3-phosphate <=> D-Erythrose 4-phosphate + D-Fructose 6-phosphate. Reaction R08575 (tal), as in step 2 of module M00007.
(8) D-Erythrose 4-phosphate + D-Xylulose 5-phosphate <=> D-Fructose 6-phosphate + D-Glyceraldehyde 3-phosphate. Reaction R01067 (tkt), as in step 1 of module M00007.
(9) D-Fructose 6-phosphate <=> alpha-D-Glucose 6-phosphate. alpha-D-Glucose 6-phosphate <=> D-Fructose 6-phosphate (R13199, EC 5.3.1.9). Catalysed by glucose-6-phosphate isomerase: CEK71_04780.
(10) alpha-D-Glucose 6-phosphate <=> beta-D-Glucose 6-phosphate (R02739, EC 5.3.1.9). Catalysed by glucose-6-phosphate isomerase: CEK71_04780.

## Further reactions
* D-Fructose 1,6-bisphosphate <=> D-Glyceraldehyde 3-phosphate. D-Fructose 1,6-bisphosphate <=> Glycerone phosphate + D-Glyceraldehyde 3-phosphate (R01068, EC 4.1.2.13). Catalysed by fructose-bisphosphate aldolase, class II: CEK71_00405.
* D-Ribose 5-phosphate <=> 5-Phospho-alpha-D-ribose 1-diphosphate. ATP + D-Ribose 5-phosphate <=> AMP + 5-Phospho-alpha-D-ribose 1-diphosphate (R01049, EC 2.7.6.1). Catalysed by ribose-phosphate pyrophosphokinase: CEK71_19885.
* D-Xylulose 5-phosphate => D-Glyceraldehyde 3-phosphate. D-Xylulose 5-phosphate + Orthophosphate <=> Acetyl phosphate + D-Glyceraldehyde 3-phosphate + H2O (R01621, EC 4.1.2.9). Catalysed by xylulose-5-phosphate/fructose-6-phosphate phosphoketolase: CEK71_11415, CEK71_17655.
* D-Fructose 6-phosphate <=> D-Fructose 1,6-bisphosphate. Diphosphate + D-Fructose 6-phosphate <=> Orthophosphate + D-Fructose 1,6-bisphosphate (R00764, EC 2.7.1.90). Catalysed by diphosphate-dependent phosphofructokinase: CEK71_18260.
* D-Fructose 1,6-bisphosphate => D-Fructose 6-phosphate. D-Fructose 1,6-bisphosphate + H2O <=> D-Fructose 6-phosphate + Orthophosphate (R00762, EC 3.1.3.11). Catalysed by fructose-1,6-bisphosphatase I: CEK71_08865.
* alpha-D-Glucose 6-phosphate <=> beta-D-Fructose 6-phosphate (R02740, EC 5.3.1.9). Catalysed by glucose-6-phosphate isomerase: CEK71_04780.
* D-Glycerate => 2-Phospho-D-glycerate. D-Glycerate + ATP <=> 2-Phospho-D-glycerate + ADP (R08572, EC 2.7.1.165). Catalysed by glycerate 2-kinase: CEK71_10735.
* alpha-D-Ribose 1-phosphate <=> D-Ribose 5-phosphate (R01057, EC 5.4.2.2). Catalysed by phosphoglucomutase: CEK71_00565.

## Other genes on the map
* CEK71_03465: ribose 5-phosphate isomerase

## Modules complete in this genome
* PRPP biosynthesis, ribose-5P => PRPP (M00005)
* Pentose phosphate pathway, oxidative phase, glucose-6P => ribulose-5P (M00006)
* Pentose phosphate pathway, non-oxidative phase, fructose-6P => ribose-5P (M00007)
* Entner-Doudoroff pathway, glucose-6P => glyceraldehyde-3P + pyruvate (M00008)
* Pentose phosphate pathway, archaea, fructose-6P => ribose-5P (M00580)
